Organism: Lactuca sativa
Source: MapMan bin assignment (PLAZA 5.0)

Genes assigned to this bin (3):
- Lsat_1_v5_gn_5_81661
- Lsat_1_v5_gn_4_60181
- Lsat_1_v5_gn_9_97401

MapMan bin: Cell wall organisation > lignin > monolignol glycosylation and deglycosylation > coniferin beta-glucosidase
Identifier: 21.6.3.2
Parent bin: Cell wall organisation > lignin > monolignol glycosylation and deglycosylation
